Organism: Porphyromonas asaccharolytica DSM 20707. Proteins placed by automatic annotation (unreviewed entries).

Sub-pathway: (S)-tetrahydrodipicolinate from L-aspartate
Step 1 of 4: aspartate kinase (EC 2.7.2.4). Genes: Poras_0985 (F4KKK3)
  L-aspartate + ATP = 4-phospho-L-aspartate + ADP [RHEA:23776]
Step 2 of 4: aspartate-semialdehyde dehydrogenase (EC 1.2.1.11). Genes: asd (Poras_1230, F4KLT5)
  L-aspartate 4-semialdehyde + phosphate + NADP(+) = 4-phospho-L-aspartate + NADPH + H(+) [RHEA:24284]
Step 3 of 4: 4-hydroxy-tetrahydrodipicolinate synthase (EC 4.3.3.7). Genes: dapA (Poras_1301, F4KM75)
  L-aspartate 4-semialdehyde + pyruvate = (2S,4S)-4-hydroxy-2,3,4,5-tetrahydrodipicolinate + H2O + H(+) [RHEA:34171]

Sub-pathway: DL-2,6-diaminopimelate from (S)-tetrahydrodipicolinate
Step 1 of 1: diaminopimelate dehydrogenase (EC 1.4.1.16). Genes: Poras_1203 (F4KLQ9)
  meso-2,6-diaminopimelate + NADP(+) + H2O = (S)-2-amino-6-oxoheptanedioate + NH4(+) + NADPH + H(+) [RHEA:13561]

Pathway: L-lysine biosynthesis via DAP pathway (amino-acid biosynthesis) in Porphyromonas asaccharolytica DSM 20707.
